L-lysine biosynthesis via DAP pathway in Gordonia otitidis NBRC 100426

Class: Amino-acid biosynthesis. Proteins placed by automatic annotation (unreviewed entries).

Sub-pathway: (S)-tetrahydrodipicolinate from L-aspartate
Step 1 of 4: aspartate kinase (EC 2.7.2.4). Genes: ask (GOOTI_035_00210, H5THL4)
  L-aspartate + ATP = 4-phospho-L-aspartate + ADP [RHEA:23776]
Step 2 of 4: aspartate-semialdehyde dehydrogenase (EC 1.2.1.11). Genes: asd (GOOTI_035_00220, H5THL5)
  L-aspartate 4-semialdehyde + phosphate + NADP(+) = 4-phospho-L-aspartate + NADPH + H(+) [RHEA:24284]
Step 3 of 4: 4-hydroxy-tetrahydrodipicolinate synthase (EC 4.3.3.7). Genes: dapA (GOOTI_087_00280, H5TK96)
  L-aspartate 4-semialdehyde + pyruvate = (2S,4S)-4-hydroxy-2,3,4,5-tetrahydrodipicolinate + H2O + H(+) [RHEA:34171]
Step 4 of 4: 4-hydroxy-tetrahydrodipicolinate reductase (EC 1.17.1.8). Genes: dapB (GOOTI_087_00160, H5TK84)
  (S)-2,3,4,5-tetrahydrodipicolinate + NADP(+) + H2O = (2S,4S)-4-hydroxy-2,3,4,5-tetrahydrodipicolinate + NADPH + H(+) [RHEA:35331]
  (S)-2,3,4,5-tetrahydrodipicolinate + NAD(+) + H2O = (2S,4S)-4-hydroxy-2,3,4,5-tetrahydrodipicolinate + NADH + H(+) [RHEA:35323]

Sub-pathway: LL-2,6-diaminopimelate from (S)-tetrahydrodipicolinate (succinylase route)
Step 1 of 3: 2,3,4,5-tetrahydropyridine-2,6-dicarboxylate N-succinyltransferase (EC 2.3.1.117). Genes: dapD (GOOTI_114_00540, H5TMB7)
  (S)-2,3,4,5-tetrahydrodipicolinate + succinyl-CoA + H2O = (S)-2-succinylamino-6-oxoheptanedioate + CoA [RHEA:17325]

Sub-pathway: DL-2,6-diaminopimelate from LL-2,6-diaminopimelate
Step 1 of 1: diaminopimelate epimerase (EC 5.1.1.7). Genes: dapF (GOOTI_087_00540, H5TKC2)
  (2S,6S)-2,6-diaminopimelate = meso-2,6-diaminopimelate [RHEA:15393]

Sub-pathway: L-lysine from DL-2,6-diaminopimelate
Step 1 of 1: diaminopimelate decarboxylase (EC 4.1.1.20). Genes: lysA (GOOTI_227_00360, H5TSW1)
  meso-2,6-diaminopimelate + H(+) = L-lysine + CO2 [RHEA:15101]
